Aminobenzoate degradation - Agrilutibacter solisilvae
KEGG pathway lsf00627
Organism: Agrilutibacter solisilvae (Prokaryotes > Bacteria > other Gammaproteobacteria > Agrilutibacter)
Projected from a reference pathway through KEGG orthologs, so not all of it need apply to this organism.
Only part of this genome's gene assignments is listed here.
Class: Metabolism > Xenobiotics biodegradation and metabolism

[Reactions]
Benzoyl phosphate => Benzoate. Benzoyl phosphate + H2O <=> Benzoate + Orthophosphate (R01421, EC 3.6.1.7). Catalysed by acylphosphatase: I8J32_008305.
